L-isoleucine biosynthesis in Psychrobacter luti

Class: Amino-acid biosynthesis. Proteins placed by automatic annotation (unreviewed entries).

Sub-pathway: 2-oxobutanoate from L-threonine
Step 1 of 1: threonine ammonia-lyase (EC 4.3.1.19). Genes: ilvA (FHS24_000471, A0A839TAN6)
  L-threonine = 2-oxobutanoate + NH4(+) [RHEA:22108]

Sub-pathway: L-isoleucine from 2-oxobutanoate
Step 1 of 4: acetolactate synthase (EC 2.2.1.6). Genes: FHS24_002230 (A0A839TEW9), FHS24_002231 (A0A839TEX7)
  2 pyruvate + H(+) = (2S)-2-acetolactate + CO2 [RHEA:25249]
Step 2 of 4: ketol-acid reductoisomerase (NADP(+)) (EC 1.1.1.86); ketol-acid reductoisomerase [NAD(P)(+)] (EC 1.1.1.383). Genes: ilvC (FHS24_002232, A0A839TE37)
  (2R)-2,3-dihydroxy-3-methylbutanoate + NADP(+) = (2S)-2-acetolactate + NADPH + H(+) [RHEA:22068]
  (2R,3R)-2,3-dihydroxy-3-methylpentanoate + NADP(+) = (S)-2-ethyl-2-hydroxy-3-oxobutanoate + NADPH + H(+) [RHEA:13493]
Step 3 of 4: dihydroxy-acid dehydratase (EC 4.2.1.9). Genes: ilvD (FHS24_000094, A0A839TDB6)
  (2R,3R)-2,3-dihydroxy-3-methylpentanoate = (S)-3-methyl-2-oxopentanoate + H2O [RHEA:27694]
  (2R)-2,3-dihydroxy-3-methylbutanoate = 3-methyl-2-oxobutanoate + H2O [RHEA:24809]
Step 4 of 4: branched-chain-amino-acid transaminase (EC 2.6.1.42). Genes: ilvE (FHS24_000206, A0A839TCC1)
  L-valine + 2-oxoglutarate = 3-methyl-2-oxobutanoate + L-glutamate [RHEA:24813]
  L-isoleucine + 2-oxoglutarate = (S)-3-methyl-2-oxopentanoate + L-glutamate [RHEA:24801]
  L-leucine + 2-oxoglutarate = 4-methyl-2-oxopentanoate + L-glutamate [RHEA:18321]
